Organism: Bos taurus
Category: Metabolite Pathway / Physiological

Description
Gq protein alpha subunit is a family of heterotrimeric G protein alpha subunits. This family is also commonly called the Gq/11 (Gq/G11) family or Gq/11/14/15 family to include closely related family members. G alpha subunits may be referred to as Gq alpha, Gαq, or Gqα. Gq proteins couple to G protein-coupled receptors to activate beta-type phospholipase C (PLC-β) enzymes. PLC-β in turn hydrolyzes phosphatidylinositol 4,5-bisphosphate (PIP2) to diacyl glycerol (DAG) and inositol trisphosphate (IP3). IP3 acts as a second messenger to release stored calcium into the cytoplasm, while DAG acts as a second messenger that activates protein kinase C (PKC). Depending on the Gα subunit involved in the complex, the most well-known G-proteins are qualified as Gi, Gs, or Gq. They signal through different pathways. Gq proteins rely on enzymes of the phospholipase C family (PLC), while Gs and Gi proteins respectively stimulate and inhibit adenylate cyclase (AC) and thus act upon the amount of cytosolic cAMP. Contraction of smooth muscle is initiated by a Ca2+-mediated change in the thick filaments, whereas in striated muscle Ca2+ mediates contraction by changes in the thin filaments. In response to specific stimuli in smooth muscle, the intracellular concentration of Ca2+ increases, and this activator Ca2+ combines with the acidic protein calmodulin. This complex activates MLC kinase to phosphorylate the light chain of myosin (Fig. 1). Cytosolic Ca2+ is increased through Ca2+ release from intracellular stores (sarcoplasmic reticulum) as well as entry from the extracellular space through Ca2+ channels (receptor-operated Ca2+ channels). Agonists (norepinephrine, angiotensin II, endothelin, etc.) binding to serpentine receptors, coupled to a heterotrimeric G protein, stimulate phospholipase C activity. This enzyme is specific for the membrane lipid phosphatidylinositol 4,5-bisphosphate to catalyze the formation of two potent second messengers: inositol trisphosphate (IP3) and diacylglycerol (DG). The binding of IP3 to receptors on the sarcoplasmic reticulum results in the release of Ca2+ into the cytosol. DG, along with Ca2+, activates protein kinase C (PKC), which phosphorylates specific target proteins. There are several isozymes of PKC in smooth muscle, and each has a tissue-specific role (e.g., vascular, uterine, intestinal, etc.). In many cases, PKC has contraction-promoting effects such as phosphorylation of L-type Ca2+ channels or other proteins that regulate cross-bridge cycling. Muscarinic receptors that use Gq protein signalling to contract smooth muscles include the M3 receptors. The M3 muscarinic receptors are located at many places in the body. They are located in the smooth muscles of the blood vessels, as well as in the lungs. Because the M3 receptor is Gq-coupled and mediates an increase in intracellular calcium, it typically causes contraction of smooth muscle, such as that observed during bronchoconstriction and bladder voiding.

Proteins
Myosin light chain kinase, smooth muscle (MYLK, Q28824); Myosin light chain 3 (MYL3, P85100); Inositol 1,4,5-trisphosphate receptor type 1 (ITPR1, Q7M2U0); Voltage-dependent L-type calcium channel subunit beta-1 (CACNB1, Q9MZL6); Calmodulin (CALM, Q2KJE6)

Genes in the diagram
PRKCA, GNAS, PLCB1, GNB1

Compounds and other labels in the diagram
Acetylcholine ; Calcium; diacylglycerol; Guanosine diphosphate; Guanosine triphosphate; Inositol 1,4,5-trisphosphate; Magnesium; Manganese; Phosphatidylinositol 4,5-bisphosphate; Protein

References
PMID 29126136, PMID 12648290, PMID 22001099, PMID 21873996

Pathway: Gq Muscarinic Smooth Muscle Contraction (SMP0126948)